Pathway: Vitamin B6 metabolism - Staphylococcus epidermidis RP62A (MRSE)
KEGG pathway ser00750
Organism: Staphylococcus epidermidis RP62A (MRSE) (Prokaryotes > Bacteria > Bacilli > Staphylococcus)
Genes are placed on KEGG's reference pathway by orthology. The organism may not use every step.
Class: Metabolism > Metabolism of cofactors and vitamins

## Reactions
* D-Ribose 5-phosphate + D-Glyceraldehyde 3-phosphate + L-Glutamine => Pyridoxal phosphate. D-Ribose 5-phosphate + D-Glyceraldehyde 3-phosphate + L-Glutamine <=> Pyridoxal phosphate + L-Glutamate + 3 H2O + Orthophosphate (R10089, EC 4.3.3.6). Catalysed by pyridoxal 5'-phosphate synthase pdxS subunit: SERP0158; pyridoxal 5'-phosphate synthase pdxT subunit: SERP0159.
* O-Phospho-4-hydroxy-L-threonine => 4-Hydroxy-L-threonine. O-Phospho-4-hydroxy-L-threonine + H2O <=> 4-Hydroxy-L-threonine + Orthophosphate (R05086, EC 4.2.3.1). Catalysed by threonine synthase: thrC (SERP0898).
* Pyridoxal => Pyridoxal phosphate. ATP + Pyridoxal <=> ADP + Pyridoxal phosphate (R00174, EC 2.7.1.35). Catalysed by pyridoxine kinase: thiD-1 (SERP0226).
* Pyridoxine => Pyridoxine phosphate. ATP + Pyridoxine <=> ADP + Pyridoxine phosphate (R01909, EC 2.7.1.35). Catalysed by pyridoxine kinase: thiD-1.
* Pyridoxamine => Pyridoxamine phosphate. ATP + Pyridoxamine <=> ADP + Pyridoxamine phosphate (R02493, EC 2.7.1.35). Catalysed by pyridoxine kinase: thiD-1.

## Modules complete in this genome
* Pyridoxal phosphate biosynthesis, R5P + glyceraldehyde-3P + glutamine => pyridoxal-P (M00916)
